Response to heavy metals

Organism: Eragrostis curvula
Source: Plant Reactome R-ECU-9618278; GO: response to abiotic stimulus (GO:0009628)

Inferred computationally, by protein orthology, from the curated rice pathway; names of forms and residue numbers follow that pathway's proteins.

Part of: Responses to stimuli: abiotic stimuli and stresses
Child pathways:
- Arsenic uptake and detoxification
- Response to Aluminum stress

Members (sub-pathways included) (34): EJB05_04437, EJB05_08313, EJB05_09109, EJB05_12531, EJB05_12957, EJB05_13214, EJB05_18318, EJB05_20015, EJB05_22387, EJB05_23744, EJB05_24391, EJB05_24975, EJB05_25349, EJB05_25350, EJB05_25564, EJB05_29553, EJB05_34195, EJB05_34196, EJB05_38291, EJB05_38332, EJB05_41133, EJB05_43722, EJB05_45566, EJB05_45568, EJB05_47411, EJB05_50923, EJB05_50930, EJB05_50933, EJB05_51679, EJB05_52343, EJB05_54785, EJB05_55340, EJB05_56434, EJB05_56871